Glutathione metabolism - Thermomonas carbonis
KEGG pathway tcn00480
Organism: Thermomonas carbonis (Prokaryotes > Bacteria > other Gammaproteobacteria > Thermomonas)
Derived from the reference map by orthology, which does not show that the pathway is active here.
Class: Metabolism > Metabolism of other amino acids

## Glutathione biosynthesis, glutamate => glutathione (module M00118, complete in this genome)
Step 1: L-Glutamate => gamma-L-Glutamyl-L-cysteine. ATP + L-Glutamate + L-Cysteine <=> ADP + Orthophosphate + gamma-L-Glutamyl-L-cysteine (R00894, EC 6.3.2.2). Catalysed by glutamate---cysteine ligase: H9L16_03690.
Step 2: gamma-L-Glutamyl-L-cysteine => Glutathione. ATP + gamma-L-Glutamyl-L-cysteine + Glycine <=> ADP + Orthophosphate + Glutathione (R00497, EC 6.3.2.3). Catalysed by glutathione synthase: gshB (H9L16_08615), H9L16_14270.

## Further reactions
Glutathione => Glutathione disulfide. Hydrogen peroxide + 2 Glutathione <=> Glutathione disulfide + 2 H2O (R00274, EC 1.11.1.9). Catalysed by glutathione peroxidase: H9L16_15010.
Glutathione => Cys-Gly + L-Glutamate. Glutathione + H2O <=> Cys-Gly + L-Glutamate (R00494, EC 3.4.19.13). Catalysed by gamma-glutamyltranspeptidase / glutathione hydrolase: ggt (H9L16_00860).
Cys-Gly => Glycine + L-Cysteine. Cys-Gly + H2O <=> L-Cysteine + Glycine (R00899, EC 3.4.11.1). Catalysed by leucyl aminopeptidase: H9L16_06825, H9L16_07770.
Glutathione + L-Amino acid => (5-L-Glutamyl)-L-amino acid + Cys-Gly. Glutathione + L-Amino acid <=> Cys-Gly + (5-L-Glutamyl)-L-amino acid (R01262, EC 2.3.2.2). Catalysed by gamma-glutamyltranspeptidase / glutathione hydrolase: ggt.
RX + Glutathione => R-S-Glutathione. RX + Glutathione <=> Halide + R-S-Glutathione (R03522, EC 2.5.1.18). Catalysed by glutathione S-transferase: H9L16_05495, H9L16_11060, H9L16_14150, H9L16_15085.
R-S-Glutathione => R-S-Cysteinylglycine + L-Glutamate. R-S-Glutathione + H2O <=> R-S-Cysteinylglycine + L-Glutamate (R03916, EC 2.3.2.2). Catalysed by gamma-glutamyltranspeptidase / glutathione hydrolase: ggt.
R-S-Cysteinylglycine => S-Substituted L-cysteine + Glycine. R-S-Cysteinylglycine + H2O <=> S-Substituted L-cysteine + Glycine (R04951, EC 3.4.11.1). Catalysed by leucyl aminopeptidase: H9L16_06825, H9L16_07770.
Glutathione => Glutathione disulfide. 2 Glutathione + ROOH <=> Glutathione disulfide + H2O + ROH (R12578, EC 1.11.1.27). Catalysed by glutaredoxin/glutathione-dependent peroxiredoxin: H9L16_12540.
NADP+ => NADPH. Isocitrate + NADP+ <=> 2-Oxoglutarate + CO2 + NADPH + H+ (R00267, EC 1.1.1.42). Catalysed by isocitrate dehydrogenase: H9L16_05045.
NADP+ => NADPH. beta-D-Glucose 6-phosphate + NADP+ <=> D-Glucono-1,5-lactone 6-phosphate + NADPH + H+ (R02736, EC 1.1.1.363, 1.1.1.49). Catalysed by glucose-6-phosphate 1-dehydrogenase: zwf (H9L16_15420).
Putrescine => Spermidine. S-Adenosylmethioninamine + Putrescine <=> 5'-Methylthioadenosine + Spermidine (R01920, EC 2.5.1.16). Catalysed by spermidine synthase: speE (H9L16_04060), H9L16_08065.
Cadaverine => Aminopropylcadaverine. S-Adenosylmethioninamine + Cadaverine <=> 5'-Methylthioadenosine + Aminopropylcadaverine (R08359, EC 2.5.1.16). Catalysed by spermidine synthase: speE, H9L16_08065.

## Modules complete in this genome
Glutathione biosynthesis, glutamate => glutathione (M00118)
